AMP biosynthesis via salvage pathway in Desulfosporosinus youngiae DSM 17734

Class: Purine metabolism. Proteins placed by automatic annotation (unreviewed entries).

Sub-pathway: AMP from ADP
Step 1 of 1: adenylate kinase (EC 2.7.4.3). Genes: adk (DesyoDRAFT_0289, H5XRU7), adk (DesyoDRAFT_2713, H5Y4N2)
  AMP + ATP = 2 ADP [RHEA:12973]

Sub-pathway: AMP from adenine
Step 1 of 1: adenine phosphoribosyltransferase (EC 2.4.2.7). Genes: apt (DesyoDRAFT_0856, H5Y1X7)
  AMP + diphosphate = 5-phospho-alpha-D-ribose 1-diphosphate + adenine [RHEA:16609]
